Glycine, serine, alanine, and threonine metabolism in Planococcus maritimus Y42
Subsystem of EMBL GEMs Planococcus maritimus Y42, a genome-scale metabolic model of Planococcus maritimus Y42. It holds 3 reactions and 2 genes.
The model file names no subsystems; reactions are grouped by the subsystem or pathway that their identifiers have in BiGG, VMH, KEGG or MetaCyc, so a group may be only a fragment of its pathway.

1. HSDx, EC 1.1.1.3
   L-Homoserine + NAD+ <-> L-Aspartate 4-semialdehyde + H+ + NADH  (cytosol)
   Genes: WP_077589064.1

2. L-allo-Threonine Aldolase, EC 4.1.2.5
   L-Allo-threonine -> Acetaldehyde + Glycine  (cytosol)
   Genes: WP_077587775.1

3. Threonine aldolase, EC 4.1.2.5
   L-Threonine -> Acetaldehyde + Glycine  (cytosol)
   Genes: WP_077587775.1